Organism: Asparagus officinalis
Source: MapMan bin assignment (PLAZA 5.0)

CCB maturation system (4):
evm.TU.AsparagusV1_10.967.V1.1 evm.TU.AsparagusV1_09.1507.V1.1 evm.TU.AsparagusV1_03.3121.V1.1 evm.TU.AsparagusV1_07.2408.V1.1

CCS maturation system (2):
evm.TU.AsparagusV1_03.805.V1.1, evm.TU.AsparagusV1_08.3027.V1.1

Factor (1):
evm.TU.AsparagusV1_07.1546.V1.1

Factor (1):
evm.TU.AsparagusV1_08.1943.V1.1

Factor (2):
evm.TU.AsparagusV1_03.831.V1.1, evm.TU.AsparagusV1_05.406.V1.1

Factor (1):
evm.TU.AsparagusV1_08.3232.V1.1

MapMan bin: Photosynthesis > photophosphorylation > cytochrome b6/f complex > assembly
Identifier: 1.1.2.9
Parent bin: Photosynthesis > photophosphorylation > cytochrome b6/f complex
Child terms with annotated genes: Photosynthesis > photophosphorylation > cytochrome b6/f complex > assembly > CCB cytochrome b6 maturation system (system IV) (4); Photosynthesis > photophosphorylation > cytochrome b6/f complex > assembly > CCS cytochrome f/c6 maturation system (system II) (2); Photosynthesis > photophosphorylation > cytochrome b6/f complex > assembly > assembly factor (HCF153) (1); Photosynthesis > photophosphorylation > cytochrome b6/f complex > assembly > assembly factor (HCF222) (1); Photosynthesis > photophosphorylation > cytochrome b6/f complex > assembly > assembly factor (HCF164) (2); Photosynthesis > photophosphorylation > cytochrome b6/f complex > assembly > assembly factor (DAC) (1)
